Adenosylcobalamin biosynthesis in Acetonema longum DSM 6540

Class: Cofactor biosynthesis. Proteins placed by automatic annotation (unreviewed entries).

Sub-pathway: cob(II)yrinate a,c-diamide from sirohydrochlorin (anaerobic route)
Step 6 of 10: cobalt-precorrin-5B (C(1))-methyltransferase (EC 2.1.1.195). Genes: cbiD (ALO_20822, F7NPW7)
  Co-precorrin-5B + S-adenosyl-L-methionine = Co-precorrin-6A + S-adenosyl-L-homocysteine [RHEA:26285]
Step 10 of 10: cobyrinate a,c-diamide synthase (glutamine-hydrolyzing) (EC 6.3.5.11). Genes: cbiA (ALO_20862, F7NPX5)
  cob(II)yrinate + 2 L-glutamine + 2 ATP + 2 H2O = cob(II)yrinate a,c diamide + 2 L-glutamate + 2 ADP + 2 phosphate + 2 H(+) [RHEA:26289]

Sub-pathway: adenosylcobalamin from cob(II)yrinate a,c-diamide
Step 2 of 7: corrinoid adenosyltransferase (EC 2.5.1.17). Genes: ALO_01160 (F7NDX4)
  2 cob(II)alamin + reduced [electron-transfer flavoprotein] + 2 ATP = 2 adenosylcob(III)alamin + 2 triphosphate + oxidized [electron-transfer flavoprotein] + 3 H(+) [RHEA:28671]
  2 cob(II)yrinate a,c diamide + reduced [electron-transfer flavoprotein] + 2 ATP = 2 adenosylcob(III)yrinate a,c-diamide + 2 triphosphate + oxidized [electron-transfer flavoprotein] + 3 H(+) [RHEA:11528]
Step 5 of 7: adenosylcobinamide-phosphate guanylyltransferase (EC 2.7.7.62); adenosylcobinamide kinase (EC 2.7.1.156). Genes: ALO_20867 (F7NPX6)
  adenosylcob(III)inamide phosphate + GTP + H(+) = adenosylcob(III)inamide-GDP + diphosphate [RHEA:22712]
  adenosylcob(III)inamide + ATP = adenosylcob(III)inamide phosphate + ADP + H(+) [RHEA:15769]
  adenosylcob(III)inamide + GTP = adenosylcob(III)inamide phosphate + GDP + H(+) [RHEA:15765]
Step 7 of 7: adenosylcobinamide-GDP ribazoletransferase (EC 2.7.8.26). Genes: cobS (ALO_20882, F7NPX9)
  alpha-ribazole 5'-phosphate + adenosylcob(III)inamide-GDP = adenosylcob(III)alamin 5'-phosphate + GMP + H(+) [RHEA:23560]
  alpha-ribazole + adenosylcob(III)inamide-GDP = adenosylcob(III)alamin + GMP + H(+) [RHEA:16049]

Not placed at a step:
Member: threonine-phosphate decarboxylase (EC 4.1.1.81). Genes: ALO_20892 (F7NPY1)
  O-phospho-L-threonine + H(+) = (R)-1-aminopropan-2-yl phosphate + CO2 [RHEA:11492]
Other members. Genes: ALO_20617 (F7NPS6), ALO_20827 (F7NPW8), ALO_20832 (F7NPW9), ALO_20837 (F7NPX0), ALO_20847 (F7NPX2), ALO_20852 (F7NPX3), ALO_20857 (F7NPX4), cobQ (ALO_20872, F7NPX7), cobD (ALO_20877, F7NPX8)
